3,4-dihydroxybenzoate biosynthesis in Klebsiella michiganensis KCTC 1686

Class: Aromatic compound metabolism. Proteins placed by automatic annotation (unreviewed entries).

Sub-pathway: 3,4-dihydroxybenzoate from 3-dehydroquinate
Step 2 of 2: 3-dehydroshikimate dehydratase (EC 4.2.1.118). Genes: KOX_22735 (A0A0H3HCT2)
  3-dehydroshikimate = 3,4-dihydroxybenzoate + H2O [RHEA:24848]
